Organism: Prochlorococcus marinus str. MIT 9211. Proteins placed by automatic annotation (unreviewed entries).

Sub-pathway: protein N(6)-(lipoyl)lysine from octanoyl-[acyl-carrier-protein]
Step 2 of 2: lipoyl synthase (EC 2.8.1.8). Genes: lipA (P9211_10901, A9BB09), lipA (P9211_16371, A9BCK6)
  [[Fe-S] cluster scaffold protein carrying a second [4Fe-4S](2+) cluster] + N(6)-octanoyl-L-lysyl-[protein] + 2 oxidized [2Fe-2S]-[ferredoxin] + 2 S-adenosyl-L-methionine + 4 H(+) = [[Fe-S] cluster scaffold protein] + N(6)-[(R)-dihydrolipoyl]-L-lysyl-[protein] + 4 Fe(3+) + 2 hydrogen sulfide + 2 5'-deoxyadenosine + 2 L-methionine + 2 reduced [2Fe-2S]-[ferredoxin] [RHEA:16585]

Pathway: protein lipoylation via endogenous pathway (protein modification) in Prochlorococcus marinus str. MIT 9211.
